Carbapenem biosynthesis - Xenorhabdus budapestensis
KEGG pathway xbu00332
Organism: Xenorhabdus budapestensis (Prokaryotes > Bacteria > Enterobacteria > Xenorhabdus)
The steps and any description are KEGG's general ones. This genome's genes are matched to them by orthology.
Class: Metabolism > Biosynthesis of other secondary metabolites

Carbapenems are broad-spectrum beta-lactam antibiotics, which are often considered as the antibiotics of last resort. A naturally occurring carbapenem, thienamycin, was first discovered in Streptomyces cattleya. This diagram shows how a simple carbapenem, carbapenem-3-carboxylate, is synthesized from malonyl-CoA and pyrroline-5-carboxylate. For structurally complex carbapenems, such as thienamycin, olivanic acid, epi-thienamycin and carbapenems of the OA-6129 group, uncertainty remains about the mechanism and timing for the inversion of the C-5 carbapenam bridgehead, the desaturation of the C-2/C-3 bond and the attachment of the C-2 and C-6 side chains.

## Reactions
- L-Glutamate => L-Glutamyl 5-phosphate. ATP + L-Glutamate <=> ADP + L-Glutamyl 5-phosphate (R00239, EC 2.7.2.11). Catalysed by glutamate 5-kinase: proB (HGO23_14115).
- L-Glutamyl 5-phosphate => L-Glutamate 5-semialdehyde. L-Glutamate 5-semialdehyde + Orthophosphate + NADP+ <=> L-Glutamyl 5-phosphate + NADPH + H+ (R03313, EC 1.2.1.41). Catalysed by glutamate-5-semialdehyde dehydrogenase: proA (HGO23_14110).
